Organism: Kibdelosporangium phytohabitans. Proteins placed by automatic annotation (unreviewed entries).

Sub-pathway: GMP from XMP (L-Gln route)
Step 1 of 1: GMP synthase (glutamine-hydrolyzing) (EC 6.3.5.2). Genes: guaA (AOZ06_49210, A0A0N9I6M1)
  XMP + L-glutamine + ATP + H2O = GMP + L-glutamate + AMP + diphosphate + 2 H(+) [RHEA:11680]

Pathway: GMP biosynthesis (purine metabolism) in Kibdelosporangium phytohabitans.
